Chlorophyll a biosynthesis II

Organism: Malus domestica
Source: Plant Reactome R-MDO-1119605; GO: chlorophyll biosynthetic process (GO:0015995)

Inferred computationally, by protein orthology, from the curated rice pathway; names of forms and residue numbers follow that pathway's proteins.

Parent pathway: Cofactor biosyntheses

Steps in order:

Step 1: geranylgeranyl-chlorophyll a+NADPH->dihydrogeranylgeranyl-chlorophyll a+NADP+
Reaction: geranylgeranyl-chlorophyll a + NADPH => dihydrogeranylgeranyl-chlorophyll a + NADP+
Takes place in: plastid stroma
Catalyst: Homologues of geranylgeranyl reductase (LOC_OS02G51080.1)
Where:
  Homologues of geranylgeranyl reductase (LOC_OS02G51080.1) = any of LOC103437824, LOC103424544
Followed by: step 2

Step 2: dihydrogeranylgeranyl-chlorophyll a+NADPH->tetrahydrogeranylgeranyl-chlorophyll a+NADP+
Reaction: dihydrogeranylgeranyl-chlorophyll a + NADPH => tetrahydrogeranylgeranyl-chlorophyll a + NADP+
Takes place in: plastid stroma
Catalyst: Homologues of geranylgeranyl reductase (LOC_OS02G51080.1)
Followed by: step 3

Step 3: tetrahydrogeranylgeranyl-chlorophyll a+NADPH->chlorophyll a+NADP+
Reaction: tetrahydrogeranylgeranyl-chlorophyll a + NADPH => chlorophyll a + NADP+
Takes place in: plastid stroma
Catalyst: Homologues of geranylgeranyl reductase (LOC_OS02G51080.1)

Members (2): LOC103424544, LOC103437824